Organism: Chlamydomonas reinhardtii
Source: MapMan bin assignment (MapMan 3, JGI v5.5)

Subgroup 1 (1):
- CHLRE_08g360900v5 (ribosomal protein S15)

MapMan bin: protein > synthesis > ribosomal protein > unknown > small subunit > S19;protein > synthesis
Parent bin: protein > synthesis > ribosomal protein > unknown > small subunit > S19;protein
Child terms with annotated genes: protein > synthesis > ribosomal protein > unknown > small subunit > S19;protein > synthesis > ribosomal protein (1)
